Nitrate reduction (assimilation) in Marinobacterium stanieri

Class: Nitrogen metabolism. Proteins placed by automatic annotation (unreviewed entries).

Other members. Genes: SAMN05421647_101504 (A0A1N6NRF0)
